EMBL GEMs Cyclobacterium qasimii M12 11B: Reactions with no subsystem
Organism: Cyclobacterium qasimii M12 11B
17 reactions and 12 genes.

1. Alcohol dehydrogenase (propanol) (ALCD3), EC 1.1.1.202
   Nicotinamide adenine dinucleotide + 1-Propanol ⇌ H+ + Nicotinamide adenine dinucleotide - reduced + Propanal  (cytosol)
   Genes: WP_020891202.1

2. Arsenate reductase (thioredoxin) (ASR2), EC 1.20.4.4
   Arsenate + Reduced thioredoxin → Arsenite + H2O + Oxidized thioredoxin  (cytosol)
   Genes: WP_081652302.1

3. CYSS2, EC 2.5.1.47
   O-Acetyl-L-serine + Thiosulfate → Acetate + S-Sulfo-L-cysteine  (cytosol)
   Genes: WP_020888618.1

4. SCYSSL (SCYSSL_1)
   2 Reduced glutathione + S-Sulfo-L-cysteine ⇌ L-Cysteine + Oxidized glutathione + H+ + Sulfite  (cytosol)

5. Cysteine lyase (nadph) (CYSLY3)
   L-Cysteine + H+ + Nicotinamide adenine dinucleotide phosphate - reduced → L-Alanine + Hydrogen sulfide + Nicotinamide adenine dinucleotide phosphate  (cytosol)
   Genes: WP_020890489.1

6. Biomass reaction (Growth)
   0.000215957 10-Formyltetrahydrofolate + 0.497466 L-Alanine + 0.000215957 S-Adenosyl-L-methionine + 0.286451 L-Arginine + 0.233442 L-Asparagine + 0.233442 L-Aspartate + 52.4155 ATP + 0.00504062 Calcium + 0.00504062 Chloride + 0.000557809 Coenzyme A + 9.68419e-05 Co2+ + 0.129292 CTP + 0.000686609 Cu2+ + 0.0886878 L-Cysteine + 0.0253397 DATP + 0.0261638 DCTP + 0.0261638 DGTP + 0.0253397 DTTP + 0.000215957 Flavin adenine dinucleotide oxidized + 0.00650293 Fe2+ + 0.00756142 Fe3+ + 0.254849 L-Glutamine + 0.254849 L-Glutamate + 0.59329 Glycine + 0.208303 GTP + 47.0666 H2O + 0.0917461 L-Histidine + 0.281354 L-Isoleucine + 0.189029 Potassium + 0.436303 L-Leucine + 0.332324 L-Lysine + 0.148832 L-Methionine + 0.00840103 Magnesium + 0.000215957 5,10-Methylenetetrahydrofolate + 0.000669178 Mn2+ + 9.68419e-05 Menaquinol 8 + 0.00177318 Nicotinamide adenine dinucleotide + 0.000432883 Nicotinamide adenine dinucleotide phosphate + 0.179414 L-Phenylalanine + 0.214074 L-Proline + 0.000215957 Pyridoxal 5'-phosphate + 0.000215957 Riboflavin + 0.208977 L-Serine + 0.004201 Sulfate + 0.000215957 5,6,7,8-Tetrahydrofolate + 0.000215957 Thiamine diphosphate + 0.245675 L-Threonine + 0.0550478 L-Tryptophan + 0.133541 L-Tyrosine + 0.0968419 Undecaprenyl-diphospho-N-acetylmuramoyl-(N-acetylglucosamine)-L-ala-D-glu-meso-2,6-diaminopimeloyl-D-ala-D-ala + 0.139553 UTP + 0.409798 L-Valine + 0.000330231 Zinc → 52.2462 ADP + 52.2462 H+ + 52.242 Phosphate + 0.749462 Diphosphate  (cytosol)

7. Cysteine transaminase irreversible (CYSTAi), EC 2.6.1.3
   L-Glutamate + Mercaptopyruvate → 2-Oxoglutarate + L-Cysteine  (cytosol)

8. Cystathionine b synthase (CYSTS_2)
   L-Homocysteine + L-Serine → H2O + L Cystathionine  (cytosol)

9. Cystathionine g lyase (CYSTGL_1)
   H2O + L Cystathionine → 2-Oxobutanoate + L-Cysteine + Ammonium  (cytosol)
   Genes: WP_020891794.1

10. 3 hydroxyacyl CoA dehydratase  3 hydroxydodecanoyl CoA (ECOAH5_2)
   (S)-3-Hydroxydodecanoyl-CoA ⇌ H2O + Trans Dodec 2 enoyl CoA  (cytosol)

11. Glutathione peroxidase (GTHPe_1)
   Oxidized glutathione + 2 H2O ⇌ 2 Reduced glutathione + Hydrogen peroxide  (extracellular space)
   Genes: WP_020892339.1

12. IMP cyclohydrolase (ICH), EC 3.5.4.10
   5-Formamido-1-(5-phospho-D-ribosyl)imidazole-4-carboxamide → H2O + IMP  (cytosol)
   Genes: WP_040414866.1

13. Nicotinate phosphoribosyltransferase (NCTPPRT)
   Nicotinate D-ribonucleotide + Diphosphate ⇌ H+ + Nicotinate + 5-Phospho-alpha-D-ribose 1-diphosphate  (cytosol)
   Genes: WP_020890381.1

14. Phosphoglycerate kinase (PGK_1)
   3-Phospho-D-glyceroyl phosphate + ADP ⇌ 3-Phospho-D-glycerate + ATP  (cytosol)
   Genes: WP_020889422.1

15. Phosphoglycerate mutase (PGM_1), EC 5.4.2.12
   3-Phospho-D-glycerate ⇌ D-Glycerate 2-phosphate  (cytosol)
   Genes: WP_020889001.1

16. PPGKr, EC 3.1.3.9
   D-Glucose 6-phosphate + H2O → D-Glucose + Phosphate  (cytosol)
   Genes: WP_020894063.1

17. Xylose isomerase (XYLI2i), EC 5.3.1.5
   D-Fructose → D-Glucose  (cytosol)
   Genes: WP_020890275.1

Genes: WP_020891202.1, WP_081652302.1, WP_020890489.1, WP_020888618.1, WP_020891794.1, WP_020892339.1, WP_040414866.1, WP_020890381.1, WP_020889422.1, WP_020889001.1, WP_020894063.1, WP_020890275.1